Phosphatidylethanolamine biosynthesis in Chlorobaculum thiosulfatiphilum

Class: Phospholipid metabolism. Proteins placed by automatic annotation (unreviewed entries).

Sub-pathway: phosphatidylethanolamine from CDP-diacylglycerol
Step 2 of 2: phosphatidylserine decarboxylase (EC 4.1.1.65). Genes: psd (FGF66_03440, A0A5C4SAF0)
  a 1,2-diacyl-sn-glycero-3-phospho-L-serine + H(+) = a 1,2-diacyl-sn-glycero-3-phosphoethanolamine + CO2 [RHEA:20828]
